Citrate cycle (TCA cycle) - Nicotiana tomentosiformis
KEGG pathway nto00020
Organism: Nicotiana tomentosiformis (Eukaryotes > Plants > Eudicots > Nightshade family)
Derived from the reference map by orthology, which does not show that the pathway is active here.
Class: Metabolism > Carbohydrate metabolism

The citrate cycle (TCA cycle, Krebs cycle) is an important aerobic pathway for the final steps of the oxidation of carbohydrates and fatty acids. The cycle starts with acetyl-CoA, the activated form of acetate, derived from glycolysis and pyruvate oxidation for carbohydrates and from beta oxidation of fatty acids. The two-carbon acetyl group in acetyl-CoA is transferred to the four-carbon compound of oxaloacetate to form the six-carbon compound of citrate. In a series of reactions two carbons in citrate are oxidized to CO2 and the reaction pathway supplies NADH for use in the oxidative phosphorylation and other metabolic processes. The pathway also supplies important precursor metabolites including 2-oxoglutarate. At the end of the cycle the remaining four-carbon part is transformed back to oxaloacetate. According to the genome sequence data, many organisms seem to lack genes for the full cycle, but contain genes for specific segments.

Citrate cycle, first carbon oxidation, oxaloacetate => 2-oxoglutarate (module M00010, complete in this genome)
Step 1: Oxaloacetate + Acetyl-CoA <=> Citrate. Citrate + CoA <=> Acetyl-CoA + H2O + Oxaloacetate (R00351, EC 2.3.3.1). Catalysed by citrate synthase: 104114264, 104092509.
Step 2: Citrate <=> Isocitrate. Citrate <=> cis-Aconitate + H2O (R01325, EC 4.2.1.3). Catalysed by aconitate hydratase: 104094164, 104095241, 104096652. Then: Isocitrate <=> cis-Aconitate + H2O (R01900, EC 4.2.1.3). Catalysed by aconitate hydratase: 104094164, 104095241, 104096652. Alternatively: Citrate <=> Isocitrate (R01324, EC 4.2.1.3). Catalysed by aconitate hydratase: 104094164, 104095241, 104096652.
Step 3: Isocitrate => 2-Oxoglutarate. Isocitrate + NADP+ <=> Oxalosuccinate + NADPH + H+ (R01899, EC 1.1.1.42). Catalysed by isocitrate dehydrogenase: 104116313, 104115653, 104121153. Then: Oxalosuccinate <=> 2-Oxoglutarate + CO2 (R00268, EC 1.1.1.42). Catalysed by isocitrate dehydrogenase: 104116313, 104115653, 104121153. Alternatively: Isocitrate + NADP+ <=> 2-Oxoglutarate + CO2 + NADPH + H+ (R00267, EC 1.1.1.42). Catalysed by isocitrate dehydrogenase: 104116313, 104115653, 104121153. Alternatively: Isocitrate + NAD+ <=> 2-Oxoglutarate + CO2 + NADH + H+ (R00709, EC 1.1.1.41). Catalysed by isocitrate dehydrogenase (NAD+): 104084987, 104087001, 104117338, 104099916.

Pyruvate oxidation, pyruvate => acetyl-CoA (module M00307, complete in this genome)
Step 1: Pyruvate + Thiamin diphosphate => 2-(alpha-Hydroxyethyl)thiamine diphosphate. Pyruvate + Thiamin diphosphate <=> 2-(alpha-Hydroxyethyl)thiamine diphosphate + CO2 (R00014, EC 1.2.4.1). Catalysed by pyruvate dehydrogenase E1 component subunit alpha: 104115119, 104087631, 104106010, 104113919; pyruvate dehydrogenase E1 component subunit beta: 104089851, 104108270, 104106177, 104120301, 104115510.
Step 2: 2-(alpha-Hydroxyethyl)thiamine diphosphate + Enzyme N6-(lipoyl)lysine <=> [Dihydrolipoyllysine-residue acetyltransferase] S-acetyldihydrolipoyllysine + Thiamin diphosphate (R03270, EC 1.2.4.1). Catalysed by pyruvate dehydrogenase E1 component subunit alpha: 104115119, 104087631, 104106010, 104113919; pyruvate dehydrogenase E1 component subunit beta: 104089851, 104108270, 104106177, 104120301, 104115510.
Step 3: [Dihydrolipoyllysine-residue acetyltransferase] S-acetyldihydrolipoyllysine <=> Acetyl-CoA + Enzyme N6-(dihydrolipoyl)lysine. Acetyl-CoA + Enzyme N6-(dihydrolipoyl)lysine <=> CoA + [Dihydrolipoyllysine-residue acetyltransferase] S-acetyldihydrolipoyllysine (R02569, EC 2.3.1.12). Catalysed by pyruvate dehydrogenase E2 component (dihydrolipoyllysine-residue acetyltransferase): 104119381, 104097323, 104108652, 104114888, 104121152, 104098084.
- Alternative to steps 1-3: Pyruvate => Acetyl-CoA. Pyruvate + CoA + NAD+ <=> Acetyl-CoA + CO2 + NADH + H+ (R00209, EC 1.2.1.104). Catalysed by pyruvate dehydrogenase E1 component subunit alpha: 104115119, 104087631, 104106010, 104113919; pyruvate dehydrogenase E1 component subunit beta: 104089851, 104108270, 104106177, 104120301, 104115510; dihydrolipoyl dehydrogenase: 104091597, 104102072, 104090358, 104087490, 104098841; pyruvate dehydrogenase E2 component (dihydrolipoyllysine-residue acetyltransferase): 104119381, 104097323, 104108652, 104114888, 104121152, 104098084.
Step 4: Enzyme N6-(dihydrolipoyl)lysine <=> Enzyme N6-(lipoyl)lysine. Enzyme N6-(dihydrolipoyl)lysine + NAD+ <=> Enzyme N6-(lipoyl)lysine + NADH + H+ (R07618, EC 1.8.1.4). Catalysed by dihydrolipoyl dehydrogenase: 104091597, 104102072, 104090358, 104087490, 104098841.

Citrate cycle (TCA cycle, Krebs cycle) (module M00009, partly present)
Step 1: Acetyl-CoA + Oxaloacetate <=> Citrate. Reaction R00351 (104114264, 104092509), as in step 1 of module M00010.
Step 2: Citrate <=> Isocitrate. Reaction R01325 (104094164, 104095241, 104096652), as in step 2 of module M00010. Then: Reaction R01900 (104094164, 104095241, 104096652), as in step 2 of module M00010. Alternatively: Reaction R01324 (104094164, 104095241, 104096652), as in step 2 of module M00010.
Step 3: Isocitrate => 2-Oxoglutarate. Reaction R01899 (104116313, 104115653, 104121153), as in step 3 of module M00010. Then: Reaction R00268 (104116313, 104115653, 104121153), as in step 3 of module M00010. Alternatively: Reaction R00267 (104116313, 104115653, 104121153), as in step 3 of module M00010. Alternatively: Reaction R00709 (104084987, 104087001, 104117338, 104099916), as in step 3 of module M00010.
Step 4: 2-Oxoglutarate + Enzyme N6-(lipoyl)lysine => [Dihydrolipoyllysine-residue succinyltransferase] S-succinyldihydrolipoyllysine. 2-Oxoglutarate + Thiamin diphosphate <=> 3-Carboxy-1-hydroxypropyl-ThPP + CO2 (R00621, EC 1.2.4.2). Catalysed by 2-oxoglutarate dehydrogenase E1 component: 104095375, 104116207. Then: 3-Carboxy-1-hydroxypropyl-ThPP + Enzyme N6-(lipoyl)lysine <=> [Dihydrolipoyllysine-residue succinyltransferase] S-succinyldihydrolipoyllysine + Thiamin diphosphate (R03316, EC 1.2.4.2). Catalysed by 2-oxoglutarate dehydrogenase E1 component: 104095375, 104116207. Alternatively: 2-Oxoglutarate + Enzyme N6-(lipoyl)lysine <=> [Dihydrolipoyllysine-residue succinyltransferase] S-succinyldihydrolipoyllysine + CO2 (R01700, EC 1.2.4.2). Catalysed by 2-oxoglutarate dehydrogenase E1 component: 104095375, 104116207.
Step 5: [Dihydrolipoyllysine-residue succinyltransferase] S-succinyldihydrolipoyllysine <=> Succinyl-CoA + Enzyme N6-(dihydrolipoyl)lysine. Succinyl-CoA + Enzyme N6-(dihydrolipoyl)lysine <=> CoA + [Dihydrolipoyllysine-residue succinyltransferase] S-succinyldihydrolipoyllysine (R02570, EC 2.3.1.61). Catalysed by 2-oxoglutarate dehydrogenase E2 component (dihydrolipoamide succinyltransferase): 104100129, 104095322.
Step 6: Enzyme N6-(dihydrolipoyl)lysine <=> Enzyme N6-(lipoyl)lysine. Reaction R07618 (104091597, 104102072, 104090358, 104087490, 104098841), as in step 4 of module M00307.
Step 7: Succinyl-CoA <=> Succinate. GTP + Succinate + CoA <=> GDP + Orthophosphate + Succinyl-CoA (R00432, EC 6.2.1.4). Catalysed by succinyl-CoA synthetase alpha subunit: 104100660, 104114597; succinyl-CoA synthetase beta subunit: 104113124. Alternatively: ITP + Succinate + CoA <=> IDP + Orthophosphate + Succinyl-CoA (R00727, EC 6.2.1.4). Catalysed by succinyl-CoA synthetase alpha subunit: 104100660, 104114597; succinyl-CoA synthetase beta subunit: 104113124.
Step 8: Succinate <=> Fumarate. Quinone + Succinate <=> Hydroquinone + Fumarate (R02164, EC 1.3.5.1). Catalysed by succinate dehydrogenase (ubiquinone) flavoprotein subunit: 104115838; succinate dehydrogenase (ubiquinone) iron-sulfur subunit: 104094952, 104094658.
Step 9: Fumarate <=> (S)-Malate. (S)-Malate <=> Fumarate + H2O (R01082, EC 4.2.1.2). Catalysed by fumarate hydratase, class II: 104113632.
Step 10: (S)-Malate <=> Oxaloacetate. (S)-Malate + NAD+ <=> Oxaloacetate + NADH + H+ (R00342, EC 1.1.1.37). Catalysed by malate dehydrogenase: 104119297, 104097607, 104096678; malate dehydrogenase: 104090176, 104104732, 104107636, 104109279, 104100236, 104115970.

Further reactions
- Acetyl-CoA + Oxaloacetate <=> Citrate. ATP + Citrate + CoA <=> ADP + Orthophosphate + Acetyl-CoA + Oxaloacetate (R00352, EC 2.3.3.8). Catalysed by ATP citrate (pro-S)-lyase: 104094197, 104119401, 104114383, 104089256, 104097957.
- Oxaloacetate => Phosphoenolpyruvate. ATP + Oxaloacetate <=> ADP + Phosphoenolpyruvate + CO2 (R00341, EC 4.1.1.49). Catalysed by phosphoenolpyruvate carboxykinase (ATP): 104114734, 104098342.

Compounds on the reference map, across all species
Pyruvate; Acetyl-CoA; 2-Oxoglutarate; Oxaloacetate; Succinate; Thiamin diphosphate; Phosphoenolpyruvate; Succinyl-CoA; Fumarate; (S)-Malate; Citrate; Isocitrate; cis-Aconitate; 2-(alpha-Hydroxyethyl)thiamine diphosphate; Oxalosuccinate; 3-Carboxy-1-hydroxypropyl-ThPP; Enzyme N6-(lipoyl)lysine; Enzyme N6-(dihydrolipoyl)lysine; [Dihydrolipoyllysine-residue succinyltransferase] S-succinyldihydrolipoyllysine; [Dihydrolipoyllysine-residue acetyltransferase] S-acetyldihydrolipoyllysine

Modules complete in this genome
- Citrate cycle, first carbon oxidation, oxaloacetate => 2-oxoglutarate (M00010)
- Gluconeogenesis, oxaloacetate => fructose-6P (M00003)
- Pyruvate oxidation, pyruvate => acetyl-CoA (M00307)

Related pathways
- Glycolysis / Gluconeogenesis; Ascorbate and aldarate metabolism; Fatty acid biosynthesis; Fatty acid elongation; Fatty acid degradation; Oxidative phosphorylation; Arginine biosynthesis; Alanine, aspartate and glutamate metabolism; Valine, leucine and isoleucine degradation; Tyrosine metabolism; D-Amino acid metabolism; Glyoxylate and dicarboxylate metabolism
